Citrate cycle (TCA cycle) - Adelges cooleyi (spruce gall adelgid)
KEGG pathway acoo00020
Organism: Adelges cooleyi (spruce gall adelgid) (Eukaryotes > Animals > Insects > other Insecta)
Projected from a reference pathway through KEGG orthologs, so not all of it need apply to this organism.
Class: Metabolism > Carbohydrate metabolism

[Citrate cycle (TCA cycle, Krebs cycle) (module M00009, complete in this genome)]
Step 1: Acetyl-CoA + Oxaloacetate <=> Citrate. Citrate + CoA <=> Acetyl-CoA + H2O + Oxaloacetate (R00351, EC 2.3.3.1). Catalysed by citrate synthase: kdn (126835262).
Step 2: Citrate <=> Isocitrate. Citrate <=> cis-Aconitate + H2O (R01325, EC 4.2.1.3). Catalysed by aconitate hydratase: 126833480, 126834219. Then: Isocitrate <=> cis-Aconitate + H2O (R01900, EC 4.2.1.3). Catalysed by aconitate hydratase: 126833480, 126834219. Alternatively: Citrate <=> Isocitrate (R01324, EC 4.2.1.3). Catalysed by aconitate hydratase: 126833480, 126834219.
Step 3: Isocitrate => 2-Oxoglutarate. Isocitrate + NADP+ <=> Oxalosuccinate + NADPH + H+ (R01899, EC 1.1.1.42). Catalysed by isocitrate dehydrogenase: Idh (126833910), 126837963. Then: Oxalosuccinate <=> 2-Oxoglutarate + CO2 (R00268, EC 1.1.1.42). Catalysed by isocitrate dehydrogenase: Idh, 126837963. Alternatively: Isocitrate + NADP+ <=> 2-Oxoglutarate + CO2 + NADPH + H+ (R00267, EC 1.1.1.42). Catalysed by isocitrate dehydrogenase: Idh, 126837963. Alternatively: Isocitrate + NAD+ <=> 2-Oxoglutarate + CO2 + NADH + H+ (R00709, EC 1.1.1.41). Catalysed by isocitrate dehydrogenase (NAD+): 126837681, Idh3a (126838059), Idh3b (126843488), 126845419, 126847696.
Step 4: 2-Oxoglutarate + Enzyme N6-(lipoyl)lysine => [Dihydrolipoyllysine-residue succinyltransferase] S-succinyldihydrolipoyllysine. 2-Oxoglutarate + Thiamin diphosphate <=> 3-Carboxy-1-hydroxypropyl-ThPP + CO2 (R00621, EC 1.2.4.2). Catalysed by 2-oxoglutarate dehydrogenase E1 component: Nc73EF (126834933). Then: 3-Carboxy-1-hydroxypropyl-ThPP + Enzyme N6-(lipoyl)lysine <=> [Dihydrolipoyllysine-residue succinyltransferase] S-succinyldihydrolipoyllysine + Thiamin diphosphate (R03316, EC 1.2.4.2). Catalysed by 2-oxoglutarate dehydrogenase E1 component: Nc73EF. Alternatively: 2-Oxoglutarate + Enzyme N6-(lipoyl)lysine <=> [Dihydrolipoyllysine-residue succinyltransferase] S-succinyldihydrolipoyllysine + CO2 (R01700, EC 1.2.4.2). Catalysed by 2-oxoglutarate dehydrogenase E1 component: Nc73EF.
Step 5: [Dihydrolipoyllysine-residue succinyltransferase] S-succinyldihydrolipoyllysine <=> Succinyl-CoA + Enzyme N6-(dihydrolipoyl)lysine. Succinyl-CoA + Enzyme N6-(dihydrolipoyl)lysine <=> CoA + [Dihydrolipoyllysine-residue succinyltransferase] S-succinyldihydrolipoyllysine (R02570, EC 2.3.1.61). Catalysed by 2-oxoglutarate dehydrogenase E2 component (dihydrolipoamide succinyltransferase): 126838741.
Step 6: Enzyme N6-(dihydrolipoyl)lysine <=> Enzyme N6-(lipoyl)lysine. Enzyme N6-(dihydrolipoyl)lysine + NAD+ <=> Enzyme N6-(lipoyl)lysine + NADH + H+ (R07618, EC 1.8.1.4). Catalysed by dihydrolipoyl dehydrogenase: 126839212.
Step 7: Succinyl-CoA <=> Succinate. GTP + Succinate + CoA <=> GDP + Orthophosphate + Succinyl-CoA (R00432, EC 6.2.1.4). Catalysed by succinyl-CoA synthetase alpha subunit: Scsalpha1 (126833797); succinyl-CoA synthetase beta subunit: ScsbetaA (126841128), ScsbetaG (126844528). Alternatively: ITP + Succinate + CoA <=> IDP + Orthophosphate + Succinyl-CoA (R00727, EC 6.2.1.4). Catalysed by succinyl-CoA synthetase alpha subunit: Scsalpha1; succinyl-CoA synthetase beta subunit: ScsbetaA, ScsbetaG.
Step 8: Succinate <=> Fumarate. Quinone + Succinate <=> Hydroquinone + Fumarate (R02164, EC 1.3.5.1). Catalysed by succinate dehydrogenase (ubiquinone) flavoprotein subunit: SdhA (126841699); succinate dehydrogenase (ubiquinone) iron-sulfur subunit: 126833658; succinate dehydrogenase (ubiquinone) cytochrome b560 subunit: 126839244; succinate dehydrogenase (ubiquinone) membrane anchor subunit: SdhD (126835522).
Step 9: Fumarate <=> (S)-Malate. (S)-Malate <=> Fumarate + H2O (R01082, EC 4.2.1.2). Catalysed by fumarate hydratase, class II: 126846518.
Step 10: (S)-Malate <=> Oxaloacetate. (S)-Malate + NAD+ <=> Oxaloacetate + NADH + H+ (R00342, EC 1.1.1.37). Catalysed by malate dehydrogenase: Mdh1 (126835098); malate dehydrogenase: 126836843, 126847191.

[Pyruvate oxidation, pyruvate => acetyl-CoA (module M00307, complete in this genome)]
Step 1: Pyruvate + Thiamin diphosphate => 2-(alpha-Hydroxyethyl)thiamine diphosphate. Pyruvate + Thiamin diphosphate <=> 2-(alpha-Hydroxyethyl)thiamine diphosphate + CO2 (R00014, EC 1.2.4.1). Catalysed by pyruvate dehydrogenase E1 component subunit alpha: 126835177, 126845591; pyruvate dehydrogenase E1 component subunit beta: Pdhb (126847096).
Step 2: 2-(alpha-Hydroxyethyl)thiamine diphosphate + Enzyme N6-(lipoyl)lysine <=> [Dihydrolipoyllysine-residue acetyltransferase] S-acetyldihydrolipoyllysine + Thiamin diphosphate (R03270, EC 1.2.4.1). Catalysed by pyruvate dehydrogenase E1 component subunit alpha: 126835177, 126845591; pyruvate dehydrogenase E1 component subunit beta: Pdhb.
Step 3: [Dihydrolipoyllysine-residue acetyltransferase] S-acetyldihydrolipoyllysine <=> Acetyl-CoA + Enzyme N6-(dihydrolipoyl)lysine. Acetyl-CoA + Enzyme N6-(dihydrolipoyl)lysine <=> CoA + [Dihydrolipoyllysine-residue acetyltransferase] S-acetyldihydrolipoyllysine (R02569, EC 2.3.1.12). Catalysed by pyruvate dehydrogenase E2 component (dihydrolipoyllysine-residue acetyltransferase): 126842710, 126842905.
* Alternative to steps 1-3: Pyruvate => Acetyl-CoA. Pyruvate + CoA + NAD+ <=> Acetyl-CoA + CO2 + NADH + H+ (R00209, EC 1.2.1.104). Catalysed by pyruvate dehydrogenase E1 component subunit alpha: 126835177, 126845591; pyruvate dehydrogenase E1 component subunit beta: Pdhb; dihydrolipoyl dehydrogenase: 126839212; pyruvate dehydrogenase E2 component (dihydrolipoyllysine-residue acetyltransferase): 126842710, 126842905.
Step 4: Enzyme N6-(dihydrolipoyl)lysine <=> Enzyme N6-(lipoyl)lysine. Reaction R07618 (126839212), as in step 6 of module M00009.

[Further reactions]
* Acetyl-CoA + Oxaloacetate <=> Citrate. ATP + Citrate + CoA <=> ADP + Orthophosphate + Acetyl-CoA + Oxaloacetate (R00352, EC 2.3.3.8). Catalysed by ATP citrate (pro-S)-lyase: ATPCL (126835133).
* Oxaloacetate => Phosphoenolpyruvate. GTP + Oxaloacetate <=> GDP + Phosphoenolpyruvate + CO2 (R00431, EC 4.1.1.32). Catalysed by phosphoenolpyruvate carboxykinase (GTP): 126833978.
* Oxaloacetate => Phosphoenolpyruvate. ITP + Oxaloacetate <=> IDP + Phosphoenolpyruvate + CO2 (R00726, EC 4.1.1.32). Catalysed by phosphoenolpyruvate carboxykinase (GTP): 126833978.
* Pyruvate => Oxaloacetate. ATP + Pyruvate + HCO3- <=> ADP + Orthophosphate + Oxaloacetate (R00344, EC 6.4.1.1). Catalysed by pyruvate carboxylase: PCB (126840410).

[Modules complete in this genome]
* Citrate cycle, first carbon oxidation, oxaloacetate => 2-oxoglutarate (M00010)
* Citrate cycle, second carbon oxidation, 2-oxoglutarate => oxaloacetate (M00011)
* Gluconeogenesis, oxaloacetate => fructose-6P (M00003)
* Citrate cycle (TCA cycle, Krebs cycle) (M00009)
* Pyruvate oxidation, pyruvate => acetyl-CoA (M00307)
